FMN biosynthesis in Sulfitobacter sediminilitoris

Class: Cofactor biosynthesis. Proteins placed by automatic annotation (unreviewed entries).

Sub-pathway: FMN from riboflavin (ATP route)
Step 1 of 1: riboflavin kinase (EC 2.7.1.26); FAD synthase (EC 2.7.7.2). Genes: GV827_08835 (A0A6P0CBI2)
  riboflavin + ATP = FMN + ADP + H(+) [RHEA:14357]
  FMN + ATP + H(+) = FAD + diphosphate [RHEA:17237]
